L-tryptophan biosynthesis in Rubrobacter taiwanensis

Class: Amino-acid biosynthesis. Proteins placed by automatic annotation (unreviewed entries).

Sub-pathway: L-tryptophan from chorismate
Step 1 of 5: anthranilate synthase (EC 4.1.3.27). Genes: trpE (E0L93_05920, A0A4R1BLP9)
  chorismate + L-glutamine = anthranilate + pyruvate + L-glutamate + H(+) [RHEA:21732]
Step 2 of 5: anthranilate phosphoribosyltransferase (EC 2.4.2.18). Genes: trpD (E0L93_06020, A0A4R1BLJ0)
  N-(5-phospho-beta-D-ribosyl)anthranilate + diphosphate = 5-phospho-alpha-D-ribose 1-diphosphate + anthranilate [RHEA:11768]
Step 3 of 5: phosphoribosylanthranilate isomerase (EC 5.3.1.24). Genes: trpF (E0L93_06040, A0A4R1BLY1)
  N-(5-phospho-beta-D-ribosyl)anthranilate = 1-(2-carboxyphenylamino)-1-deoxy-D-ribulose 5-phosphate [RHEA:21540]
Step 4 of 5: indole-3-glycerol-phosphate synthase (EC 4.1.1.48). Genes: E0L93_06025 (A0A4R1BLS1)
  1-(2-carboxyphenylamino)-1-deoxy-D-ribulose 5-phosphate + H(+) = (1S,2R)-1-C-(indol-3-yl)glycerol 3-phosphate + CO2 + H2O [RHEA:23476]
Step 5 of 5: tryptophan synthase (EC 4.2.1.20). Genes: trpA (E0L93_06050, A0A4R1BLJ3), trpB (E0L93_06045, A0A4R1BLQ2), trpB (E0L93_03490, A0A4R1BQK0)
  (1S,2R)-1-C-(indol-3-yl)glycerol 3-phosphate + L-serine = D-glyceraldehyde 3-phosphate + L-tryptophan + H2O [RHEA:10532]
